spermine biosynthesis

Organism: Manihot esculenta
Source: CassavaCyc enzyme list, placed on PMN pathways by enzyme name (computationally predicted pathway/genome database)

Reaction steps:
1. S-adenosyl-L-methionine + H+ => S-adenosyl 3-(methylsulfanyl)propylamine + CO2 (EC 4.1.1.50; SAMDECARB-RXN)
   enzyme: S-adenosylmethionine decarboxylase, encoded by Manes.03G187700, Manes.06G077000, Manes.01G106600, Manes.02G063500, Manes.15G020400, Manes.14G094000, Manes.14G114100
2. spermidine + S-adenosyl 3-(methylsulfanyl)propylamine => H+ + spermine + S-methyl-5'-thioadenosine (EC 2.5.1.22; SPERMINE-SYNTHASE-RXN)
   enzyme: spermine synthase, encoded by Manes.14G007244, Manes.06G158700

Genes (9): Manes.03G187700, Manes.06G077000, Manes.01G106600, Manes.02G063500, Manes.15G020400, Manes.14G094000, Manes.14G114100, Manes.14G007244, Manes.06G158700

Identifier: ARGSPECAT-PWY
Pathway class: Amide, Amidine, Amine, and Polyamine Biosynthesis
Part of: superpathway of polyamine biosynthesis
Linked pathways: spermine -> β-alanine biosynthesis; S-adenosyl-L-methionine -> S-adenosyl-L-methionine biosynthesis; spermidine -> spermidine biosynthesis I
Evidence in the reference record: experimental
References: PMID 3157043, 9573363

Summary (from the reference record of this pathway):
General Information: The polyamines (the most common of which are putrescine, spermidine and spermine) are a group of positively charged organic polycations that are involved in many biological processes, including binding to nucleic acids, stabilizing membranes, and stimulating several enzymes. In plants, polyamines have been involved in senescence and morphogenesis [PMID 11537482]. Their specific molecular functions in vivo are however not yet fully understood. putrescine and spermidine are found in all life forms, and spermine is found mostly in eukaryotes. spermine is formed by the addition of a propylamine moiety to spermidine, catalyzed by an aminopropyltransferase termed spermine synthase. The propylamine group is transferred from S-adenosyl 3-(methylthio)propylamine, which is produced by the action of the pyruvoyl-containing enzyme adenosylmethionine decarboxylase. The other product of the aminopropyltransferase reaction is S-methyl-5'-thioadenosine (MTA), which is recycled back to L-methionine.
